698956.3 (emmamglass/Gardnerella_Pangenome): Starch and sucrose metabolism
Organism: Gardnerella lacydonensis
15 reactions and 22 genes.
The model file names no subsystems; reactions are grouped by the subsystem or pathway that their identifiers have in BiGG, VMH, KEGG or MetaCyc, so a group may be only a fragment of its pathway.
Gene identifiers with a prefix, such as hol:HORIV_58920, appear to be sequence matches in KEGG and can belong to other species.

1. D-xylose xylohydrolase (rxn15194_c), EC 3.2.1.37
   H2O → beta-D-Xylose  (cytosol)
   Genes: hol:HORIV_58920 or fgi:OP10G_0907

2. D-Glucoside glucohydrolase (rxn06403_c), EC 3.2.1.21
   D-Glucoside + H2O ⇌ ROH + D-Glucose  (cytosol)
   Genes: now:GBF35_11770 or noa:BKM31_32915

3. Glycoside Hydrolase Family 77 Protein, Located In Cytosol (rxn34307_c), EC 2.4.1.25
   Maltose ⇌ D-Glucose + Amylose  (cytosol)
   Genes: thf:MA03_05655 or gvg:HMPREF0421_21288 or gvg:HMPREF0421_20237

4. 1,4-alpha-D-Glucan:orthophosphate alpha-D-glucosyltransferase (rxn31426_c), EC 2.4.1.1
   Amylose + Glucose-1-phosphate ⇌ Starch + Phosphate  (cytosol)
   Genes: gvh:HMPREF9231_0024 or gvg:HMPREF0421_20239 or cpf:CPF_1087 or thf:MA03_05655 or gvg:HMPREF0421_21288 or gvg:HMPREF0421_20237

5. R09995 (rxn16841_c)
   H2O + Starch ⇌ TRHL  (cytosol)
   Genes: gvg:HMPREF0421_20568

6. Maltose alpha-D-glucosylmutase (rxn15226_c), EC 5.4.99.16
   Maltose ⇌ TRHL  (cytosol)
   Genes: gvg:HMPREF0421_20243

7. Cellobiose Glucohydrolase (rxn33580_c), EC 3.2.1.21
   CELB + H2O ⇌ 2 beta-D-Glucose  (cytosol)
   Genes: now:GBF35_11770 or noa:BKM31_32915

8. Isomaltose 6-alpha-D-glucanohydrolase (rxn15233_c), EC 3.2.1.10
   Brachiose + H2O ⇌ beta-D-Glucose + ALPHA-D-GLUCOSE  (cytosol)
   Genes: gvh:HMPREF9231_0082

9. Maltose:phosphate 1-beta-D-glucosyltransferase (rxn15222_c), EC 2.4.1.8
   beta-D-Glucose 1-phosphate + ALPHA-D-GLUCOSE → Maltose + Phosphate  (cytosol)
   Genes: cale:FDN13_04460

10. maltose glucohydrolase (rxn32595_c), EC 3.2.1.20
   H2O + Maltose ⇌ 2 ALPHA-D-GLUCOSE  (cytosol)
   Genes: gwc:GWCH70_0704 or ane:AN27039_2097 or bfr:BF1397

11. R06088 (rxn28256_c), EC 3.2.1.20, 3.2.1.26, 3.2.1.48
   H2O + Sucrose ⇌ ALPHA-D-GLUCOSE + FRUCTOSE  (cytosol)
   Genes: gwc:GWCH70_0704 or ane:AN27039_2097 or bfr:BF1397

12. Hexokinase (rxn38344_c), EC 2.7.1.1, 2.7.1.4
   FRUCTOSE + ATP ⇌ ADP + H+ + 6-O-phosphonato-beta-D-fructofuranose  (cytosol)
   Genes: gvh:HMPREF9231_0350

13. 1,4-alpha-D-glucan glucohydrolase (rxn37973_c), EC 3.2.1.21, 3.2.1.3
   H2O → beta-D-Glucose  (cytosol)
   Genes: now:GBF35_11770 or noa:BKM31_32915

14. beta-D-Glucose 1-phosphate 1,6-phosphomutase (rxn01967_c), EC 5.4.2.6
   beta-D-Glucose 1-phosphate ⇌ beta-D-Glucose 6-phosphate  (cytosol)
   Genes: hqi:H9L05_16355 or gvg:HMPREF0421_21248

15. Cyclomaltodextrin dextrin-hydrolase (decyclizing) (rxn06316_c), EC 3.2.1.54
   Cyclomaltodextrin + H2O ⇌ Maltodextrin  (cytosol)
   Genes: gvg:HMPREF0421_20224 or gvh:HMPREF9231_0650

Genes: gvh:HMPREF9231_0350, gvh:HMPREF9231_0024, gvg:HMPREF0421_20239, cpf:CPF_1087, thf:MA03_05655, gvg:HMPREF0421_21288, gvg:HMPREF0421_20237, hol:HORIV_58920, fgi:OP10G_0907, cale:FDN13_04460, now:GBF35_11770, noa:BKM31_32915, gvg:HMPREF0421_20243, gwc:GWCH70_0704, ane:AN27039_2097, bfr:BF1397, gvg:HMPREF0421_20568, hqi:H9L05_16355, gvg:HMPREF0421_21248, gvh:HMPREF9231_0082, gvg:HMPREF0421_20224, gvh:HMPREF9231_0650